Aromatic Compound degradation in Paraglaciecola polaris LMG 21857
Subsystem of EMBL GEMs Paraglaciecola polaris LMG 21857, a genome-scale metabolic model of Paraglaciecola polaris LMG 21857. It holds 12 reactions and 3 genes.
The model file names no subsystems; reactions are grouped by the subsystem or pathway that their identifiers have in BiGG, VMH, KEGG or MetaCyc, so a group may be only a fragment of its pathway.

reaction | equation | compartment | EC | gene rule | PMID
Benzaldehyde dehydrogenase | H2O + NAD+ + Benzaldehyde → 2 H+ + NADH + Benzoate | cytosol | 1.2.1.29 | WP_007104952.1 or WP_007105981.1 | -
Benzoate CoA ligase | ATP + CoA + 4 H+ + Benzoate → AMP + Diphosphate + Benzoyl-CoA | cytosol | 6.2.1.25 | - | -
Benzoylsuccinyl-CoA thiolase | CoA + 4 H+ + O-Succinylbenzoyl-CoA ⇌ Succinyl-CoA + Benzoyl-CoA | cytosol | - | - | -
Succinyl:benzoate CoA transferase | 4 H+ + Succinyl-CoA + Benzoate ⇌ Succinate + Benzoyl-CoA | cytosol | - | WP_007106451.1 | -
Benzylsuccinate CoA-transferase | Succinyl-CoA + Benzylsuccinate ⇌ Succinate + Benzylsuccinyl-CoA | cytosol | 2.8.3.15 | - | -
Succinyl:4-hydroxybenzoate CoA transferase | 4-Hydroxybenzoate + Succinyl-CoA ⇌ Succinate + 4 hydroxybenoyl CoA | cytosol | - | WP_007106451.1 | -
4-hydroxybenzoylCoA reducatse | 6 H+ + 4 hydroxybenoyl CoA + Ferredoxin (reduced form 4:2) → H2O + Benzoyl-CoA + Ferredoxin (oxidized form 4:2) | cytosol | - | - | -
Benzylsuccinyl-CoA dehydrogenase | FADH2 + E-Phenylitaconyl-CoA → FAD + Benzylsuccinyl-CoA | cytosol | - | - | -
Benzylsuccinate synthase | Fumarate + Toluene ⇌ Benzylsuccinate | cytosol | 4.1.99.11 | - | -
Phenylitaconyl-CoA hydratase | H2O + E-Phenylitaconyl-CoA ⇌ (Hydroxymethylphenyl)succinyl-CoA | cytosol | 4.2.1.- | - | -
2-[hydroxy(phenyl)methyl]-succinyl-CoA dehydrogenase | NAD+ + (Hydroxymethylphenyl)succinyl-CoA ⇌ H+ + NADH + O-Succinylbenzoyl-CoA | cytosol | - | - | -
VNDH 2 | H2O + NAD+ + 4-Hydroxybenzaldehyde → 4-Hydroxybenzoate + 2 H+ + NADH | cytosol | 1.2.1.64 | WP_007105981.1 | -